# Biotin metabolism - Corynebacterium minutissimum
KEGG pathway cmin00780
Organism: Corynebacterium minutissimum (Prokaryotes > Bacteria > Actinomycetota > Corynebacterium)
Projected from a reference pathway through KEGG orthologs, so not all of it need apply to this organism.
Class: Metabolism > Metabolism of cofactors and vitamins

Biotin (vitamin H or vitamin B7) is the essential cofactor of biotin-dependent carboxylases, such as pyruvate carboxylase and acetyl-CoA carboxylase. Mammals cannot synthesize biotin, while in bacteria, fungi, and plants it is synthesized from pimelate thioester through different pathways. In E. coli and many organisms, pimelate thioester is derived from malonyl-ACP. The pathway starts with the methylation to malonyl-ACP methyl ester, followed by the fatty acid chain elongation cycle to form pimeloyl-ACP methyl ester, which is then demethylated to form pimeloyl-ACP. Pimeloyl-ACP is converted to biotin through the final four steps in the biotin bicyclic ring assembly, which are conserved among biotin-producing organisms. In B. subtilis, biotin is derived from pimeloyl-ACP formed by oxidative cleavage of long-chain acyl-ACPs. Some bacteria synthesize biotin from pimeloyl-CoA derived from pimelate. Biotin is covalently attached to biotin-dependent carboxylase by biotin protein ligase, also known as holocarboxylase synthase in mammals, to form an active holocarboxylase. After degradation of the biotinylated carboxylase into biocytin, it is further degraded by biotinidase to release free biotin, which is recycled in holocarboxylase synthesis. Biotin is catabolized by beta-oxidation of the valeric acid side chain or oxidation of sulfur in the heterocyclic ring.

Biotin biosynthesis, pimeloyl-ACP/CoA => biotin (module M00123, complete in this genome):
1. Pimeloyl-[acyl-carrier protein] => 8-Amino-7-oxononanoate. Pimeloyl-[acyl-carrier protein] + L-Alanine <=> 8-Amino-7-oxononanoate + Acyl-carrier protein + CO2 (R10124, EC 2.3.1.47). Catalysed by 8-amino-7-oxononanoate synthase: bioF (NCTC10288_01031).
2. New starting compound: Pimeloyl-CoA => 8-Amino-7-oxononanoate. Pimeloyl-CoA + L-Alanine <=> 8-Amino-7-oxononanoate + CoA + CO2 (R03210, EC 2.3.1.47). Catalysed by 8-amino-7-oxononanoate synthase: bioF.
3. 8-Amino-7-oxononanoate => 7,8-Diaminononanoate. S-Adenosyl-L-methionine + 8-Amino-7-oxononanoate <=> S-Adenosyl-4-methylthio-2-oxobutanoate + 7,8-Diaminononanoate (R03231, EC 2.6.1.62). Catalysed by adenosylmethionine---8-amino-7-oxononanoate aminotransferase: bioA (NCTC10288_02492).
4. 7,8-Diaminononanoate => Dethiobiotin. ATP + 7,8-Diaminononanoate + CO2 <=> ADP + Orthophosphate + Dethiobiotin (R03182, EC 6.3.3.3). Catalysed by dethiobiotin synthetase: bioD (NCTC10288_02493).
5. Dethiobiotin => Biotin. Dethiobiotin + Sulfur donor + 2 S-Adenosyl-L-methionine + 2 e- + 2 H+ <=> Biotin + 2 L-Methionine + 2 5'-Deoxyadenosine (R01078, EC 2.8.1.6). Catalysed by biotin synthase: bioB (NCTC10288_02481).

Further reactions:
  3-Ketoglutaryl-[acp] methyl ester => 3-Hydroxyglutaryl-[acp] methyl ester. 3-Ketoglutaryl-[acp] methyl ester + NADPH + H+ <=> 3-Hydroxyglutaryl-[acp] methyl ester + NADP+ (R10116, EC 1.1.1.100). Catalysed by 3-oxoacyl-[acyl-carrier protein] reductase: fabG_1 (NCTC10288_00401).
  3-Ketopimeloyl-[acp] methyl ester => 3-Hydroxypimeloyl-[acp] methyl ester. 3-Ketopimeloyl-[acp] methyl ester + NADPH + H+ <=> 3-Hydroxypimeloyl-[acp] methyl ester + NADP+ (R10120, EC 1.1.1.100). Catalysed by 3-oxoacyl-[acyl-carrier protein] reductase: fabG_1.
  Pimelate => Pimeloyl-CoA. ATP + Pimelate + CoA <=> AMP + Diphosphate + Pimeloyl-CoA (R03209, EC 6.2.1.14). Catalysed by 6-carboxyhexanoate--CoA ligase: bioW (NCTC10288_01030).
  8-Amino-7-(carboxyamino)nonanoate => Dethiobiotin. 8-Amino-7-(carboxyamino)nonanoate + ATP <=> Dethiobiotin + ADP + Orthophosphate (R12934, EC 6.3.3.3). Catalysed by dethiobiotin synthetase: bioD.
  Biotin => Biotinyl-5'-AMP. ATP + Biotin <=> Diphosphate + Biotinyl-5'-AMP (R01074, EC 6.3.4.15). Catalysed by BirA family transcriptional regulator, biotin operon repressor / biotin---[acetyl-CoA-carboxylase] ligase: birA (NCTC10288_01978).
  Biotinyl-5'-AMP => Holo-[carboxylase]. Biotinyl-5'-AMP + Apo-[carboxylase] <=> AMP + Holo-[carboxylase] (R05145, EC 6.3.4.15). Catalysed by BirA family transcriptional regulator, biotin operon repressor / biotin---[acetyl-CoA-carboxylase] ligase: birA.

Modules complete in this genome:
  Biotin biosynthesis, pimeloyl-ACP/CoA => biotin (M00123)
  Biotin biosynthesis, BioW pathway, pimelate => pimeloyl-CoA => biotin (M00577)
